Polyunsaturated fatty acid biosynthesis in Danionella cerebrum

Class: Lipid metabolism. Proteins placed by automatic annotation (unreviewed entries).

Member: very-long-chain 3-oxoacyl-CoA synthase (EC 2.3.1.199). Genes: ELOVL2 (DNTS_035779, A0A553QMW3)
  a very-long-chain acyl-CoA + malonyl-CoA + H(+) = a very-long-chain 3-oxoacyl-CoA + CO2 + CoA [RHEA:32727]
